Betaine biosynthesis via choline pathway in Triticum aestivum

Class: Amine and polyamine biosynthesis. Proteins placed by automatic annotation (unreviewed entries).

Sub-pathway: betaine aldehyde from choline (monooxygenase route)
Step 1 of 1: choline monooxygenase (EC 1.14.15.7). Genes: LOC123148717 (A0A3B6RPA5), LOC123160696 (A0A3B6SR58), LOC123167890 (A0A3B6TVT9)
  choline + 2 reduced [2Fe-2S]-[ferredoxin] + O2 + 2 H(+) = betaine aldehyde hydrate + 2 oxidized [2Fe-2S]-[ferredoxin] + H2O [RHEA:17769]
